A KEGG organism pathway
Organism: Candidatus Methylopumilus planktonicus (Prokaryotes > Bacteria > Betaproteobacteria > Methylopumilus)
Genes are placed on KEGG's reference pathway by orthology. The organism may not use every step.

Reaction sequence 1 (genes listed for only part of it)
1) D-Erythrose 4-phosphate <=> 4-Phospho-D-erythronate. Reaction R01825. No gene is listed for this step.
2) 4-Phospho-D-erythronate <=> 2-Oxo-3-hydroxy-4-phosphobutanoate. Reaction R04210. No gene is listed for this step.
3) 2-Oxo-3-hydroxy-4-phosphobutanoate <=> O-Phospho-4-hydroxy-L-threonine. O-Phospho-4-hydroxy-L-threonine + 2-Oxoglutarate <=> 2-Oxo-3-hydroxy-4-phosphobutanoate + L-Glutamate (R05085, EC 2.6.1.52). Catalysed by phosphoserine aminotransferase: serC (BN1208_0716).
4) O-Phospho-4-hydroxy-L-threonine => 2-Amino-3-oxo-4-phosphonooxybutyrate. O-Phospho-4-hydroxy-L-threonine + NAD+ <=> 2-Amino-3-oxo-4-phosphonooxybutyrate + NADH + H+ (R05681, EC 1.1.1.262). Catalysed by 4-hydroxythreonine-4-phosphate dehydrogenase: pdxA (BN1208_0354).
5) 2-Amino-3-oxo-4-phosphonooxybutyrate => 3-Amino-2-oxopropyl phosphate. 2-Amino-3-oxo-4-phosphonooxybutyrate <=> 3-Amino-2-oxopropyl phosphate + CO2 (R07406, EC 1.1.1.262). Catalysed by 4-hydroxythreonine-4-phosphate dehydrogenase: pdxA.
6) 3-Amino-2-oxopropyl phosphate => Pyridoxine phosphate. 3-Amino-2-oxopropyl phosphate + 1-Deoxy-D-xylulose 5-phosphate <=> Pyridoxine phosphate + Orthophosphate + 2 H2O (R05838, EC 2.6.99.2). Catalysed by pyridoxine 5-phosphate synthase: pdxJ (BN1208_0986).
7) Pyridoxine phosphate => Pyridoxal phosphate. Pyridoxine phosphate + Oxygen <=> Hydrogen peroxide + Pyridoxal phosphate (R00278, EC 1.4.3.5). Catalysed by pyridoxamine 5'-phosphate oxidase: BN1208_0560.

Further reactions
O-Phospho-4-hydroxy-L-threonine => 4-Hydroxy-L-threonine. O-Phospho-4-hydroxy-L-threonine + H2O <=> 4-Hydroxy-L-threonine + Orthophosphate (R05086, EC 4.2.3.1). Catalysed by threonine synthase: thrC (BN1208_0644).
Pyridoxine <=> Pyridoxal. Pyridoxine + Oxygen <=> Pyridoxal + Hydrogen peroxide (R01711, EC 1.4.3.5). Catalysed by pyridoxamine 5'-phosphate oxidase: BN1208_0560.
Pyridoxamine phosphate => Pyridoxal phosphate. Pyridoxamine phosphate + H2O + Oxygen <=> Pyridoxal phosphate + Ammonia + Hydrogen peroxide (R00277, EC 1.4.3.5). Catalysed by pyridoxamine 5'-phosphate oxidase: BN1208_0560.
Pyridoxamine <=> Pyridoxal. Pyridoxamine + H2O + Oxygen <=> Pyridoxal + Ammonia + Hydrogen peroxide (R01710, EC 1.4.3.5). Catalysed by pyridoxamine 5'-phosphate oxidase: BN1208_0560.

The pathway described above: Vitamin B6 metabolism - Candidatus Methylopumilus planktonicus
KEGG pathway mbat00750
Class: Metabolism > Metabolism of cofactors and vitamins
